Multi-process regulation > TOR (Target Of Rapamycin) signalling > protein kinase (YAK1)
Solanum lycopersicum, MapMan bin assignment (MapMan store resource 539)

Identifier: 27.10.3
Parent bin: Multi-process regulation > TOR (Target Of Rapamycin) signalling

Genes assigned to this bin (1):
- LOC101245740 (dual specificity protein kinase YAK1 homolog)
